L-isoleucine biosynthesis in Elstera litoralis

Class: Amino-acid biosynthesis. Proteins placed by automatic annotation (unreviewed entries).

Sub-pathway: 2-oxobutanoate from pyruvate
Step 1 of 3: (R)-citramalate synthase (EC 2.3.3.21). Genes: VZ95_10200 (A0A0F3ISP3)
  pyruvate + acetyl-CoA + H2O = (3R)-citramalate + CoA + H(+) [RHEA:19045]

Sub-pathway: L-isoleucine from 2-oxobutanoate
Step 1 of 4: acetolactate synthase (EC 2.2.1.6). Genes: VZ95_09075 (A0A0F3ISY3)
  2 pyruvate + H(+) = (2S)-2-acetolactate + CO2 [RHEA:25249]
Step 2 of 4: ketol-acid reductoisomerase (NADP(+)) (EC 1.1.1.86); ketol-acid reductoisomerase [NAD(P)(+)] (EC 1.1.1.383). Genes: ilvC (VZ95_09070, A0A0F3ISU7)
  (2R)-2,3-dihydroxy-3-methylbutanoate + NADP(+) = (2S)-2-acetolactate + NADPH + H(+) [RHEA:22068]
  (2R,3R)-2,3-dihydroxy-3-methylpentanoate + NADP(+) = (S)-2-ethyl-2-hydroxy-3-oxobutanoate + NADPH + H(+) [RHEA:13493]
Step 3 of 4: dihydroxy-acid dehydratase (EC 4.2.1.9). Genes: ilvD (VZ95_06165, A0A0F3IXE0)
  (2R)-2,3-dihydroxy-3-methylbutanoate = 3-methyl-2-oxobutanoate + H2O [RHEA:24809]
  (2R,3R)-2,3-dihydroxy-3-methylpentanoate = (S)-3-methyl-2-oxopentanoate + H2O [RHEA:27694]
